Selenocysteinyl-tRNA(Sec) biosynthesis in Corvus brachyrhynchos

Class: Aminoacyl-tRNA biosynthesis. Proteins placed by automatic annotation (unreviewed entries).

Sub-pathway: selenocysteinyl-tRNA(Sec) from L-seryl-tRNA(Sec) (archaeal/eukaryal route)
Step 2 of 2: O-phospho-L-seryl-tRNA(Sec):L-selenocysteinyl-tRNA synthase (EC 2.9.1.2). Genes: N302_15024 (A0A091EFJ3)
  O-phospho-L-seryl-tRNA(Sec) + selenophosphate + H2O = L-selenocysteinyl-tRNA(Sec) + 2 phosphate [RHEA:25041]
